UDP-N-acetyl-alpha-D-glucosamine biosynthesis in Fusarium poae

Class: Nucleotide-sugar biosynthesis. Proteins placed by automatic annotation (unreviewed entries).

Sub-pathway: N-acetyl-alpha-D-glucosamine 1-phosphate from alpha-D-glucosamine 6-phosphate (route I)
Step 1 of 2: glucosamine-phosphate N-acetyltransferase (EC 2.3.1.4). Genes: FPOA_08143 (A0A1B8AMU1), FPOA_04620 (A0A1B8AU68)
  D-glucosamine 6-phosphate + acetyl-CoA = N-acetyl-D-glucosamine 6-phosphate + CoA + H(+) [RHEA:10292]
Step 2 of 2: phosphoacetylglucosamine mutase (EC 5.4.2.3). Genes: FPOA_01169 (A0A1B8B3C9)
  N-acetyl-alpha-D-glucosamine 1-phosphate = N-acetyl-D-glucosamine 6-phosphate [RHEA:23804]

Sub-pathway: alpha-D-glucosamine 6-phosphate from D-fructose 6-phosphate
Step 1 of 1: glutamine--fructose-6-phosphate transaminase (isomerizing) (EC 2.6.1.16). Genes: FPOA_01235 (A0A1B8B3J4)
  D-fructose 6-phosphate + L-glutamine = D-glucosamine 6-phosphate + L-glutamate [RHEA:13237]
